# Amino sugar and nucleotide sugar metabolism - Melampsora larici-populina
KEGG pathway mlr00520
Organism: Melampsora larici-populina (Eukaryotes > Fungi > Basidiomycetes > Pucciniomycetes)
Derived from the reference map by orthology, which does not show that the pathway is active here.
Class: Metabolism > Glycan biosynthesis and metabolism

## UDP-GlcNAc biosynthesis, eukaryotes, Fru-6P => UDP-GlcNAc (module M00892, complete in this genome)
1. D-Fructose 6-phosphate => D-Glucosamine 6-phosphate. L-Glutamine + D-Fructose 6-phosphate <=> L-Glutamate + D-Glucosamine 6-phosphate (R00768, EC 2.6.1.16). Catalysed by glutamine---fructose-6-phosphate transaminase (isomerizing): MELLADRAFT_70720.
2. D-Glucosamine 6-phosphate => N-Acetyl-D-glucosamine 6-phosphate. Acetyl-CoA + D-Glucosamine 6-phosphate <=> CoA + N-Acetyl-D-glucosamine 6-phosphate (R02058, EC 2.3.1.4). Catalysed by glucosamine-phosphate N-acetyltransferase: MELLADRAFT_67424.
3. N-Acetyl-D-glucosamine 6-phosphate <=> N-Acetyl-alpha-D-glucosamine 1-phosphate (R08193, EC 5.4.2.3). Catalysed by phosphoacetylglucosamine mutase: MELLADRAFT_116324.
4. N-Acetyl-alpha-D-glucosamine 1-phosphate => UDP-N-acetyl-alpha-D-glucosamine. UTP + N-Acetyl-alpha-D-glucosamine 1-phosphate <=> Diphosphate + UDP-N-acetyl-alpha-D-glucosamine (R00416, EC 2.7.7.23). Catalysed by UDP-N-acetylglucosamine/UDP-N-acetylgalactosamine diphosphorylase: MELLADRAFT_68306.

## UDP-Glc biosynthesis, Glc => UDP-Glc (module M00549, complete in this genome)
1. alpha-D-Glucose => alpha-D-Glucose 6-phosphate. ATP + alpha-D-Glucose <=> ADP + alpha-D-Glucose 6-phosphate (R01786, EC 2.7.1.1). Catalysed by hexokinase: MELLADRAFT_46113, MELLADRAFT_46171, MELLADRAFT_78129.
2. alpha-D-Glucose 6-phosphate <=> D-Glucose 1-phosphate. D-Glucose 1-phosphate <=> alpha-D-Glucose 6-phosphate (R00959, EC 5.4.2.2). Catalysed by phosphoglucomutase: MELLADRAFT_47141.
3. D-Glucose 1-phosphate <=> UDP-glucose. UTP + D-Glucose 1-phosphate <=> Diphosphate + UDP-glucose (R00289, EC 2.7.7.9). Catalysed by UTP--glucose-1-phosphate uridylyltransferase: MELLADRAFT_44407.

## GDP-Man biosynthesis, Man => GDP-Man (module M01015, complete in this genome)
1. D-Mannose => D-Mannose 6-phosphate. ATP + D-Mannose <=> ADP + D-Mannose 6-phosphate (R01326, EC 2.7.1.1). Catalysed by hexokinase: MELLADRAFT_46113, MELLADRAFT_46171, MELLADRAFT_78129.
2. D-Mannose 6-phosphate <=> D-Mannose 1-phosphate (R01818, EC 5.4.2.8). Catalysed by phosphomannomutase: MELLADRAFT_105097.
3. D-Mannose 1-phosphate <=> GDP-mannose. GTP + D-Mannose 1-phosphate <=> Diphosphate + GDP-mannose (R00885, EC 2.7.7.13). Catalysed by mannose-1-phosphate guanylyltransferase: MELLADRAFT_112114, MELLADRAFT_33353, MELLADRAFT_45596, MELLADRAFT_73277.

## UDP-Gal biosynthesis, Gal => UDP-Gal (module M00554, complete in this genome)
1. alpha-D-Galactose => alpha-D-Galactose 1-phosphate. ATP + alpha-D-Galactose <=> ADP + alpha-D-Galactose 1-phosphate (R01092, EC 2.7.1.6). Catalysed by galactokinase: MELLADRAFT_45387.
2. alpha-D-Galactose 1-phosphate <=> UDP-alpha-D-galactose. UDP-glucose + alpha-D-Galactose 1-phosphate <=> D-Glucose 1-phosphate + UDP-alpha-D-galactose (R00955, EC 2.7.7.12). Catalysed by UDPglucose--hexose-1-phosphate uridylyltransferase: MELLADRAFT_32219.

## UDP-Galf biosynthesis, UDP-Glc => UDP-Galf (module M01004, complete in this genome)
1. UDP-glucose <=> UDP-alpha-D-galactose (R00291, EC 5.1.3.2). Catalysed by UDP-glucose 4-epimerase: MELLADRAFT_46295, MELLADRAFT_49440.
2. UDP-alpha-D-galactose <=> UDP-alpha-D-galactofuranose (R00505, EC 5.4.99.9). Catalysed by UDP-galactopyranose mutase: MELLADRAFT_45999.

## UDP-Xyl/L-Ara biosynthesis, UDP-Glc => UDP-Xyl => UDP-L-Ala (module M00997, partly present)
1. UDP-glucose => UDP-glucuronate. UDP-glucose + H2O + 2 NAD+ <=> UDP-glucuronate + 2 NADH + 2 H+ (R00286, EC 1.1.1.22). Catalysed by UDPglucose 6-dehydrogenase: MELLADRAFT_43202.
2. UDP-glucuronate => UDP-D-xylose. UDP-glucuronate <=> UDP-D-xylose + CO2 (R01384, EC 4.1.1.35). Catalysed by UDP-glucuronate decarboxylase: MELLADRAFT_32271.
3. UDP-D-xylose <=> UDP-L-arabinose. Reaction R01473. No gene is listed for this step.

## Further reactions
  N-Acetyl-alpha-D-galactosamine 1-phosphate <=> UDP-N-acetyl-D-galactosamine. UTP + N-Acetyl-alpha-D-galactosamine 1-phosphate <=> Diphosphate + UDP-N-acetyl-D-galactosamine (R10183, EC 2.7.7.83). Catalysed by UDP-N-acetylglucosamine/UDP-N-acetylgalactosamine diphosphorylase: MELLADRAFT_68306.
  D-Fructose 6-phosphate <=> D-Mannose 6-phosphate. D-Mannose 6-phosphate <=> D-Fructose 6-phosphate (R00772, EC 5.3.1.8). Catalysed by mannose-6-phosphate isomerase: MELLADRAFT_94588.
  UDP-N-acetyl-alpha-D-glucosamine => Chitin. UDP-N-acetyl-alpha-D-glucosamine + Chitin <=> UDP + Chitin (R02335, EC 2.4.1.16). Catalysed by chitin synthase: MELLADRAFT_101326, MELLADRAFT_34066, MELLADRAFT_42252, MELLADRAFT_43054, MELLADRAFT_48022, MELLADRAFT_48052, MELLADRAFT_73345, MELLADRAFT_86246.
  Chitin => N-Acetyl-D-glucosamine. Chitin + H2O <=> N-Acetyl-D-glucosamine + Chitin (R01206, EC 3.2.1.14). Catalysed by chitinase: MELLADRAFT_104278, MELLADRAFT_106425, MELLADRAFT_109809, MELLADRAFT_111430, MELLADRAFT_26012, MELLADRAFT_26149, MELLADRAFT_36840, MELLADRAFT_38293, MELLADRAFT_46588, MELLADRAFT_55254, MELLADRAFT_63397, MELLADRAFT_67667, MELLADRAFT_75188, MELLADRAFT_79359, MELLADRAFT_90663.
  D-Glucosamine => D-Glucosamine 6-phosphate. ATP + D-Glucosamine <=> ADP + D-Glucosamine 6-phosphate (R01961, EC 2.7.1.1). Catalysed by hexokinase: MELLADRAFT_46113, MELLADRAFT_46171, MELLADRAFT_78129.
  Chitin => Chitosan. Chitin + n H2O <=> Chitosan + n Acetate (R02333, EC 3.5.1.41). Catalysed by chitin deacetylase: MELLADRAFT_25615, MELLADRAFT_33817, MELLADRAFT_73626.
  Chitin => Chitobiose. Chitin + H2O <=> Chitobiose + Chitin (R02334, EC 3.2.1.14). Catalysed by chitinase: MELLADRAFT_104278, MELLADRAFT_106425, MELLADRAFT_109809, MELLADRAFT_111430, MELLADRAFT_26012, MELLADRAFT_26149, MELLADRAFT_36840, MELLADRAFT_38293, MELLADRAFT_46588, MELLADRAFT_55254, MELLADRAFT_63397, MELLADRAFT_67667, MELLADRAFT_75188, MELLADRAFT_79359, MELLADRAFT_90663.
  Chitobiose => N-Acetyl-D-glucosamine. Chitobiose + H2O <=> 2 N-Acetyl-D-glucosamine (R00022, EC 3.2.1.52). Catalysed by hexosaminidase: MELLADRAFT_117053, MELLADRAFT_37407.
  alpha-D-Glucose 6-phosphate <=> beta-D-Fructose 6-phosphate (R02740, EC 5.3.1.9). Catalysed by glucose-6-phosphate isomerase: MELLADRAFT_45845.
  alpha-D-Glucose 6-phosphate <=> D-Fructose 6-phosphate (R13199, EC 5.3.1.9). Catalysed by glucose-6-phosphate isomerase: MELLADRAFT_45845.
  Arabinan => L-Arabinose. Arabinan + H2O <=> Arabinan + L-Arabinose (R01762, EC 3.2.1.55). Catalysed by alpha-L-arabinofuranosidase: MELLADRAFT_104342, MELLADRAFT_107307, MELLADRAFT_96325.
  D-Fructose => D-Fructose 6-phosphate. ATP + D-Fructose <=> ADP + D-Fructose 6-phosphate (R00760, EC 2.7.1.1). Catalysed by hexokinase: MELLADRAFT_46113, MELLADRAFT_46171, MELLADRAFT_78129.

## Compounds on the reference map, across all species
UDP-glucose; D-Glucose; UDP-N-acetyl-alpha-D-glucosamine; UDP-alpha-D-galactose; D-Fructose 6-phosphate; D-Fructose; GDP-mannose; D-Glucose 1-phosphate; N-Acetyl-D-glucosamine; D-Mannose; UDP-glucuronate; D-Xylose; UDP-D-xylose; D-Glucuronate; UDP-N-acetyl-D-galactosamine; D-Arabinose; L-Arabinose; alpha-D-Glucose; D-Mannose 6-phosphate; GDP-L-fucose; D-Glucosamine; D-Galacturonate; D-Glucosamine 6-phosphate; N-Acetyl-D-glucosamine 6-phosphate; GDP-glucose; alpha-D-Galactose 1-phosphate; Chitin; ADP-glucose; CDP-glucose; UDP-D-galacturonate; D-Mannose 1-phosphate; N-Acetyl-D-mannosamine; alpha-D-Glucose 6-phosphate; Pectin; Chitosan; dTDP-glucose; UDP-L-arabinose; GDP-D-mannuronate; alpha-D-Galactose; L-Fucose; UDP-N-acetylmuramate; N-Acetyl-D-galactosamine; UDP-N-acetyl-D-mannosamine; UDP-apiose; Chitobiose; D-Galactosamine; GDP-L-galactose; 1,4-beta-D-Xylan; Arabinan; N-Acetylmuramate; L-Fucose 1-phosphate; UDP-alpha-D-galactofuranose; alpha-D-Xylose 1-phosphate; beta-L-Arabinose 1-phosphate; 1-Phospho-alpha-D-galacturonate; N-Acetyl-D-mannosamine 6-phosphate; N-Acetyl-alpha-D-glucosamine 1-phosphate; UDP-N-acetyl-3-(1-carboxyvinyl)-D-glucosamine; D-Glucuronate 1-phosphate; D-Glucosaminide; alpha-D-Glucosamine 1-phosphate; N-Acetyl-D-galactosamine 6-phosphate; D-Galactosamine 6-phosphate; UDP-6-sulfoquinovose; GDP-L-gulose; alpha-D-Arabinopyranose 1-phosphate; N-Acetylmuramic acid 6-phosphate; GDP-D-arabinopyranose; N-Acetyl-alpha-D-galactosamine 1-phosphate; UDP-L-arabinofuranose; 1,6-Anhydro-N-acetyl-beta-muramate; N-Acetylmuramic acid alpha-1-phosphate; alpha-D-Galactosamine 1-phosphate

## Modules complete in this genome
  UDP-Glc biosynthesis, Glc => UDP-Glc (M00549)
  UDP-Gal biosynthesis, Gal => UDP-Gal (M00554)
  UDP-GlcNAc biosynthesis, eukaryotes, Fru-6P => UDP-GlcNAc (M00892)
  UDP-Galf biosynthesis, UDP-Glc => UDP-Galf (M01004)
  GDP-Man biosynthesis, Man => GDP-Man (M01015)
  GDP-Man biosynthesis, Fru-6P => GDP-Man (M01000)

## Related pathways
  Glycolysis / Gluconeogenesis; Pentose and glucuronate interconversions; Fructose and mannose metabolism; Galactose metabolism; Ascorbate and aldarate metabolism; Starch and sucrose metabolism; N-Glycan biosynthesis; Biosynthesis of various nucleotide sugars
